Flp/Tad pili in Nibribacter ruber BT10

Genome GCF_009913235.1 (Bacteroidota); 1 of 12 orthologous groups present.

- TadD, Flp/Tad pilus assembly pilotin TadD, contains TPR repeats (COG5010): GU926_RS13435 (WP_160692724.1, 585 aa)
Not found in this genome: CpaA (COG4960), CpaB (COG3745), CpaC (COG4964), CpaE (COG4963), CpaF (COG4962), Flp (COG3847), RcpB (COG6008), TadB (COG4965), TadC (COG2064), TadE (COG4961), TadF (COG6007)
